A KEGG organism pathway
Organism: Pseudomonas entomophila (Prokaryotes > Bacteria > other Gammaproteobacteria > Pseudomonas)
Projected from a reference pathway through KEGG orthologs, so not all of it need apply to this organism.

## Genes
PSEEN2606: putative Arginase [K01476; EC 3.5.3.1]
PSEEN1035: putative ornithine decarboxylase [K01581; EC 4.1.1.17]
petA (PSEEN4505): ubiquinol--cytochrome c reductase, iron-sulfur subunit [K00411; EC 7.1.1.8]

The pathway described above: Efferocytosis - Pseudomonas entomophila
KEGG pathway pen04148
Class: Cellular Processes > Transport and catabolism
